# Citrate cycle (TCA cycle) - Allochromatium tepidum
KEGG pathway atep00020
Organism: Allochromatium tepidum (Prokaryotes > Bacteria > other Gammaproteobacteria > Allochromatium)
Derived from the reference map by orthology, which does not show that the pathway is active here.
Class: Metabolism > Carbohydrate metabolism

Citrate cycle (TCA cycle, Krebs cycle) (module M00009, complete in this genome)
1. Acetyl-CoA + Oxaloacetate <=> Citrate. Citrate + CoA <=> Acetyl-CoA + H2O + Oxaloacetate (R00351, EC 2.3.3.1, 2.3.3.5). Catalysed by citrate synthase: Atep_00510, gltA (Atep_09850); 2-methylcitrate synthase: prpC_1 (Atep_02590).
2. Citrate <=> Isocitrate. Citrate <=> cis-Aconitate + H2O (R01325, EC 4.2.1.3). Catalysed by aconitate hydratase A / 2-methylisocitrate dehydratase: Atep_19950. Then: Isocitrate <=> cis-Aconitate + H2O (R01900, EC 4.2.1.3). Catalysed by aconitate hydratase A / 2-methylisocitrate dehydratase: Atep_19950. Alternatively: Citrate <=> Isocitrate (R01324, EC 4.2.1.3). Catalysed by aconitate hydratase A / 2-methylisocitrate dehydratase: Atep_19950.
3. Isocitrate => 2-Oxoglutarate. Isocitrate + NADP+ <=> Oxalosuccinate + NADPH + H+ (R01899, EC 1.1.1.42). Catalysed by isocitrate dehydrogenase: icd (Atep_16290). Then: Oxalosuccinate <=> 2-Oxoglutarate + CO2 (R00268, EC 1.1.1.42). Catalysed by isocitrate dehydrogenase: icd. Alternatively: Isocitrate + NADP+ <=> 2-Oxoglutarate + CO2 + NADPH + H+ (R00267, EC 1.1.1.42). Catalysed by isocitrate dehydrogenase: icd.
4. 2-Oxoglutarate + Enzyme N6-(lipoyl)lysine => [Dihydrolipoyllysine-residue succinyltransferase] S-succinyldihydrolipoyllysine. 2-Oxoglutarate + Thiamin diphosphate <=> 3-Carboxy-1-hydroxypropyl-ThPP + CO2 (R00621, EC 1.2.4.2). Catalysed by 2-oxoglutarate dehydrogenase E1 component: Atep_10210. Then: 3-Carboxy-1-hydroxypropyl-ThPP + Enzyme N6-(lipoyl)lysine <=> [Dihydrolipoyllysine-residue succinyltransferase] S-succinyldihydrolipoyllysine + Thiamin diphosphate (R03316, EC 1.2.4.2). Catalysed by 2-oxoglutarate dehydrogenase E1 component: Atep_10210. Alternatively: 2-Oxoglutarate + Enzyme N6-(lipoyl)lysine <=> [Dihydrolipoyllysine-residue succinyltransferase] S-succinyldihydrolipoyllysine + CO2 (R01700, EC 1.2.4.2). Catalysed by 2-oxoglutarate dehydrogenase E1 component: Atep_10210.
5. [Dihydrolipoyllysine-residue succinyltransferase] S-succinyldihydrolipoyllysine <=> Succinyl-CoA + Enzyme N6-(dihydrolipoyl)lysine. Succinyl-CoA + Enzyme N6-(dihydrolipoyl)lysine <=> CoA + [Dihydrolipoyllysine-residue succinyltransferase] S-succinyldihydrolipoyllysine (R02570, EC 2.3.1.61). Catalysed by 2-oxoglutarate dehydrogenase E2 component (dihydrolipoamide succinyltransferase): sucB (Atep_10200).
6. Enzyme N6-(dihydrolipoyl)lysine <=> Enzyme N6-(lipoyl)lysine. Enzyme N6-(dihydrolipoyl)lysine + NAD+ <=> Enzyme N6-(lipoyl)lysine + NADH + H+ (R07618, EC 1.8.1.4). Catalysed by dihydrolipoyl dehydrogenase: lpd (Atep_05180).
7. Succinyl-CoA <=> Succinate. ATP + Succinate + CoA <=> ADP + Orthophosphate + Succinyl-CoA (R00405, EC 6.2.1.5). Catalysed by succinyl-CoA synthetase alpha subunit: sucD (Atep_17200); succinyl-CoA synthetase beta subunit: sucC (Atep_17190).
8. Succinate <=> Fumarate. Quinone + Succinate <=> Hydroquinone + Fumarate (R02164, EC 1.3.5.1). Catalysed by succinate dehydrogenase flavoprotein subunit: sdhA (Atep_14590); succinate dehydrogenase iron-sulfur subunit: sdhB-1 (Atep_15780); succinate dehydrogenase cytochrome b subunit: sdhC (Atep_14570); succinate dehydrogenase membrane anchor subunit: sdhD (Atep_14580).
9. Fumarate <=> (S)-Malate. (S)-Malate <=> Fumarate + H2O (R01082, EC 4.2.1.2). Catalysed by fumarate hydratase, class I: Atep_29460.
10. (S)-Malate => Oxaloacetate. (S)-Malate + Quinone <=> Oxaloacetate + Hydroquinone (R00361, EC 1.1.5.4). Catalysed by malate dehydrogenase (quinone): mqo (Atep_24510).

Pyruvate oxidation, pyruvate => acetyl-CoA (module M00307, complete in this genome)
1. Pyruvate + Thiamin diphosphate => 2-(alpha-Hydroxyethyl)thiamine diphosphate. Pyruvate + Thiamin diphosphate <=> 2-(alpha-Hydroxyethyl)thiamine diphosphate + CO2 (R00014, EC 1.2.4.1). Catalysed by pyruvate dehydrogenase E1 component: aceE (Atep_05200).
2. 2-(alpha-Hydroxyethyl)thiamine diphosphate + Enzyme N6-(lipoyl)lysine <=> [Dihydrolipoyllysine-residue acetyltransferase] S-acetyldihydrolipoyllysine + Thiamin diphosphate (R03270, EC 1.2.4.1). Catalysed by pyruvate dehydrogenase E1 component: aceE.
3. [Dihydrolipoyllysine-residue acetyltransferase] S-acetyldihydrolipoyllysine <=> Acetyl-CoA + Enzyme N6-(dihydrolipoyl)lysine. Acetyl-CoA + Enzyme N6-(dihydrolipoyl)lysine <=> CoA + [Dihydrolipoyllysine-residue acetyltransferase] S-acetyldihydrolipoyllysine (R02569, EC 2.3.1.12). Catalysed by pyruvate dehydrogenase E2 component (dihydrolipoyllysine-residue acetyltransferase): Atep_05190.
Alternative to steps 1-3: Pyruvate => Acetyl-CoA. Pyruvate + CoA + NAD+ <=> Acetyl-CoA + CO2 + NADH + H+ (R00209, EC 1.2.1.104). Catalysed by pyruvate dehydrogenase E1 component: aceE; dihydrolipoyl dehydrogenase: lpd; pyruvate dehydrogenase E2 component (dihydrolipoyllysine-residue acetyltransferase): Atep_05190. Alternatively: 2 Reduced ferredoxin + Acetyl-CoA + CO2 + 2 H+ <=> 2 Oxidized ferredoxin + Pyruvate + CoA (R01196, EC 1.2.7.1). Catalysed by pyruvate-ferredoxin/flavodoxin oxidoreductase: Atep_13860, Atep_28000. Alternatively: Pyruvate + CoA + Oxidized flavodoxin <=> Acetyl-CoA + CO2 + Reduced flavodoxin (R10866, EC 1.2.8.1). Catalysed by pyruvate-ferredoxin/flavodoxin oxidoreductase: Atep_13860, Atep_28000.
4. Enzyme N6-(dihydrolipoyl)lysine <=> Enzyme N6-(lipoyl)lysine. Reaction R07618 (lpd), as in step 6 of module M00009.

Further reactions
Pyruvate => Oxaloacetate. ATP + Pyruvate + HCO3- <=> ADP + Orthophosphate + Oxaloacetate (R00344, EC 6.4.1.1). Catalysed by pyruvate carboxylase subunit A: Atep_17970; pyruvate carboxylase subunit B: Atep_17960.

Modules complete in this genome
Citrate cycle, first carbon oxidation, oxaloacetate => 2-oxoglutarate (M00010)
Citrate cycle, second carbon oxidation, 2-oxoglutarate => oxaloacetate (M00011)
Citrate cycle (TCA cycle, Krebs cycle) (M00009)
Pyruvate oxidation, pyruvate => acetyl-CoA (M00307)
Methylcitrate cycle (M00982)
